A KEGG organism pathway
Organism: Sphingobium phenoxybenzoativorans (Prokaryotes > Bacteria > Alphaproteobacteria > Sphingobium)
Projected from a reference pathway through KEGG orthologs, so not all of it need apply to this organism.

[Reaction sequence 1]
Step 1: 3-Phospho-D-glycerate => 3-Phosphonooxypyruvate. 3-Phospho-D-glycerate + NAD+ <=> 3-Phosphonooxypyruvate + NADH + H+ (R01513, EC 1.1.1.95). Catalysed by D-3-phosphoglycerate dehydrogenase / 2-oxoglutarate reductase: serA (KFK14_17265).
Step 2: 3-Phosphonooxypyruvate => O-Phospho-L-serine. O-Phospho-L-serine + 2-Oxoglutarate <=> 3-Phosphonooxypyruvate + L-Glutamate (R04173, EC 2.6.1.52). Catalysed by phosphoserine aminotransferase: KFK14_17270.
Step 3: O-Phospho-L-serine => L-Serine. O-Phospho-L-serine + H2O <=> L-Serine + Orthophosphate (R00582, EC 3.1.3.3). Catalysed by phosphoserine phosphatase: serB (KFK14_08540).

[Reaction sequence 2]
Step 1: 5-Amino-6-(1-D-ribitylamino)uracil => 5-Amino-5-(4-hydroxybenzyl)-6-(D-ribitylimino)-5,6-dihydrouracil. 5-Amino-6-(1-D-ribitylamino)uracil + L-Tyrosine + S-Adenosyl-L-methionine <=> 5-Amino-5-(4-hydroxybenzyl)-6-(D-ribitylimino)-5,6-dihydrouracil + Iminoglycine + L-Methionine + 5'-Deoxyadenosine (R12161, EC 2.5.1.147). Catalysed by FO synthase: cofH (KFK14_07095).
Step 2: 5-Amino-5-(4-hydroxybenzyl)-6-(D-ribitylimino)-5,6-dihydrouracil => 7,8-Didemethyl-8-hydroxy-5-deazariboflavin. 5-Amino-5-(4-hydroxybenzyl)-6-(D-ribitylimino)-5,6-dihydrouracil + S-Adenosyl-L-methionine <=> 7,8-Didemethyl-8-hydroxy-5-deazariboflavin + Ammonia + L-Methionine + 5'-Deoxyadenosine (R12162, EC 4.3.1.32). Catalysed by FO synthase: cofH.
Step 3: New starting compound: (2S)-2-Phospholactate => (2S)-Lactyl-2-diphospho-5'-guanosine. (2S)-2-Phospholactate + GTP <=> (2S)-Lactyl-2-diphospho-5'-guanosine + Diphosphate (R09397, EC 2.7.7.68). Catalysed by 2-phospho-L-lactate/phosphoenolpyruvate guanylyltransferase: cofC (KFK14_07115).
Step 4: (2S)-Lactyl-2-diphospho-5'-guanosine + 7,8-Didemethyl-8-hydroxy-5-deazariboflavin => Coenzyme F420-0. 7,8-Didemethyl-8-hydroxy-5-deazariboflavin + (2S)-Lactyl-2-diphospho-5'-guanosine <=> Coenzyme F420-0 + GMP (R09398, EC 2.7.8.28). Catalysed by LPPG:FO 2-phospho-L-lactate transferase: KFK14_07110.
Step 5: Coenzyme F420-0 => Coenzyme F420-1. Coenzyme F420-0 + GTP + L-Glutamate <=> Coenzyme F420-1 + GDP + Orthophosphate (R09399, EC 6.3.2.31). Catalysed by coenzyme F420-0:L-glutamate ligase / coenzyme F420-1:gamma-L-glutamate ligase: cofE (KFK14_07105).
Step 6: Coenzyme F420-1 => Coenzyme F420. Coenzyme F420-1 + GTP + L-Glutamate <=> Coenzyme F420 + GDP + Orthophosphate (R09400, EC 6.3.2.34). Catalysed by coenzyme F420-0:L-glutamate ligase / coenzyme F420-1:gamma-L-glutamate ligase: cofE.

[Further reactions]
- Glycine => L-Serine. 5,10-Methylenetetrahydrofolate + Glycine + H2O <=> Tetrahydrofolate + L-Serine (R00945, EC 2.1.2.1). Catalysed by glycine hydroxymethyltransferase: KFK14_13310.
- 2-Phospho-D-glycerate <=> Phosphoenolpyruvate. 2-Phospho-D-glycerate <=> Phosphoenolpyruvate + H2O (R00658, EC 4.2.1.11). Catalysed by enolase 1/2/3: eno (KFK14_10595).
- Phosphoenolpyruvate => Oxaloacetate. Orthophosphate + Oxaloacetate <=> H2O + Phosphoenolpyruvate + CO2 (R00345, EC 4.1.1.31). Catalysed by phosphoenolpyruvate carboxylase: ppc (KFK14_03510).
- Oxaloacetate => (S)-Malate. (S)-Malate + NAD+ <=> Oxaloacetate + NADH + H+ (R00342, EC 1.1.1.37). Catalysed by malate dehydrogenase: mdh (KFK14_01845).
- Acetate <=> Acetyl phosphate. ATP + Acetate <=> ADP + Acetyl phosphate (R00315, EC 2.7.2.1). Catalysed by acetate kinase: KFK14_20615.
- Acetyl phosphate <=> Acetyl-CoA. Acetyl-CoA + Orthophosphate <=> CoA + Acetyl phosphate (R00230, EC 2.3.1.8). Catalysed by phosphate acetyltransferase: KFK14_20610.
- Acetate <=> Acetyl-CoA. ATP + Acetate + CoA <=> AMP + Diphosphate + Acetyl-CoA (R00235, EC 6.2.1.1). Catalysed by acetyl-CoA synthetase: KFK14_10860, acs (KFK14_17920).
- (2R)-3-Sulfolactate => 3-Sulfopyruvate. (2R)-3-Sulfolactate + NAD+ <=> 3-Sulfopyruvate + NADH + H+ (R07136, EC 1.1.1.37). Catalysed by malate dehydrogenase: mdh.
- Glycerone phosphate <=> D-Fructose 1,6-bisphosphate. D-Fructose 1,6-bisphosphate <=> Glycerone phosphate + D-Glyceraldehyde 3-phosphate (R01068, EC 4.1.2.13). Catalysed by fructose-bisphosphate aldolase, class I: KFK14_12565.
- D-Fructose 1,6-bisphosphate => D-Fructose 6-phosphate. D-Fructose 1,6-bisphosphate + H2O <=> D-Fructose 6-phosphate + Orthophosphate (R00762, EC 3.1.3.11). Catalysed by fructose-1,6-bisphosphatase II / sedoheptulose-1,7-bisphosphatase: glpX (KFK14_18620).
- D-Fructose 6-phosphate => D-Fructose 1,6-bisphosphate. ATP + D-Fructose 6-phosphate <=> ADP + D-Fructose 1,6-bisphosphate (R00756, EC 2.7.1.11). Catalysed by 6-phosphofructokinase 2: KFK14_20925.
- L-Serine => 5,10-Methylenetetrahydromethanopterin. L-Serine + 5,6,7,8-Tetrahydromethanopterin <=> 5,10-Methylenetetrahydromethanopterin + Glycine + H2O (R09099, EC 2.1.2.1). Catalysed by glycine hydroxymethyltransferase: KFK14_13310.
- 2-Phospho-D-glycerate <=> 3-Phospho-D-glycerate (R01518, EC 5.4.2.11). Catalysed by 2,3-bisphosphoglycerate-dependent phosphoglycerate mutase: gpmA (KFK14_06605).
- Phosphoenolpyruvate => Enolpyruvoyl-2-diphospho-5'-guanosine. Phosphoenolpyruvate + GTP <=> Enolpyruvoyl-2-diphospho-5'-guanosine + Diphosphate (R12646, EC 2.7.7.105). Catalysed by 2-phospho-L-lactate/phosphoenolpyruvate guanylyltransferase: cofC.
- Enolpyruvoyl-2-diphospho-5'-guanosine + 7,8-Didemethyl-8-hydroxy-5-deazariboflavin => Dehydro coenzyme F420-0. Enolpyruvoyl-2-diphospho-5'-guanosine + 7,8-Didemethyl-8-hydroxy-5-deazariboflavin <=> GMP + Dehydro coenzyme F420-0 (R12648, EC 2.7.8.28). Catalysed by LPPG:FO 2-phospho-L-lactate transferase: KFK14_07110.
- Pyruvate => Phosphoenolpyruvate. ATP + Pyruvate + H2O <=> AMP + Phosphoenolpyruvate + Orthophosphate (R00199, EC 2.7.9.2). Catalysed by pyruvate, water dikinase: ppsA (KFK14_21030).
- S-(Hydroxymethyl)glutathione => S-Formylglutathione. S-(Hydroxymethyl)glutathione + NAD+ <=> S-Formylglutathione + NADH + H+ (R06983, EC 1.1.1.284). Catalysed by S-(hydroxymethyl)glutathione dehydrogenase / alcohol dehydrogenase: KFK14_20205.
- S-Formylglutathione => Formate. S-Formylglutathione + H2O <=> Formate + Glutathione (R00527, EC 3.1.2.12). Catalysed by S-formylglutathione hydrolase: fghA (KFK14_07310), fghA (KFK14_20195).

[Compounds on the reference map, across all species]
CO2; Pyruvate; Acetyl-CoA; Acetate; Oxaloacetate; Glycine; Glyoxylate; Formate; L-Serine; Formaldehyde; Phosphoenolpyruvate; L-Tyrosine; D-Fructose 6-phosphate; Tetrahydrofolate; Glycerone phosphate; D-Glyceraldehyde 3-phosphate; Methanol; 5,10-Methylenetetrahydrofolate; (S)-Malate; Hydroxypyruvate; Glycerone; 3-Phospho-D-glycerate; D-Ribulose 5-phosphate; Methylamine; Acetyl phosphate; D-Xylulose 5-phosphate; CO; D-Glycerate; 2-Oxoadipate; D-Fructose 1,6-bisphosphate; Tyramine; Dimethylamine; Trimethylamine; Sulfoacetaldehyde; 2-Phospho-D-glycerate; Methanofuran; Coenzyme F420; Formylmethanofuran; O-Phospho-L-serine; S-Formylglutathione; N-Methyl-L-glutamate; Reduced coenzyme F420; Trimethylamine N-oxide; 5,6,7,8-Tetrahydromethanopterin; 5-Formyl-5,6,7,8-tetrahydromethanopterin; Methane; 3-Phosphonooxypyruvate; Coenzyme M; 2-(Methylthio)ethanesulfonate; 5,10-Methenyltetrahydromethanopterin; L-Malyl-CoA; 5,10-Methylenetetrahydromethanopterin; 5-Methyl-5,6,7,8-tetrahydromethanopterin; Coenzyme B; 5-Amino-6-(1-D-ribitylamino)uracil; Coenzyme M 7-mercaptoheptanoylthreonine-phosphate heterodisulfide; 3-Sulfopyruvate; D-arabino-Hex-3-ulose 6-phosphate; (2R)-O-Phospho-3-sulfolactate; (2R)-3-Sulfolactate; S-(Hydroxymethyl)glutathione; (R)-(Homo)2-citrate; 2-Oxopimelate; 2-Oxosuberate; 7-Oxoheptanoic acid; 7-Mercaptoheptanoic acid; 7-Mercaptoheptanoylthreonine; (-)-threo-Iso(homo)2-citrate; (R)-(Homo)3-citrate; (-)-threo-Iso(homo)3-citrate; 5-Methyl-H4SPT; Tetrahydrosarcinapterin; Coenzyme F420-3; Coenzyme F420-1; Coenzyme F420-0; 7,8-Didemethyl-8-hydroxy-5-deazariboflavin; (2S)-Lactyl-2-diphospho-5'-guanosine; (2S)-2-Phospholactate; cis-(Homo)2-aconitate; cis-(Homo)3-aconitate; gamma-Glutamyltyramine; (5-Formylfuran-3-yl)methyl phosphate; [5-(Aminomethyl)furan-3-yl]methyl phosphate; [5-(Aminomethyl)furan-3-yl]methyl diphosphate; (4-{4-[2-(gamma-L-Glutamylamino)ethyl]phenoxymethyl}furan-2-yl)methanamine; 5-Amino-5-(4-hydroxybenzyl)-6-(D-ribitylimino)-5,6-dihydrouracil; Dehydro coenzyme F420-0; Enolpyruvoyl-2-diphospho-5'-guanosine

Name of this pathway: Methane metabolism - Sphingobium phenoxybenzoativorans
KEGG pathway spph00680
Class: Metabolism > Energy metabolism

Methane is metabolized principally by methanotrophs and methanogens in the global carbon cycle. Methanotrophs consume methane as the only source of carbon, while methanogens produce methane as a metabolic byproduct. Methylotrophs, which are microorganisms that can obtain energy for growth by oxidizing one-carbon compounds, such as methanol and methane, are situated between methanotrophs and methanogens. Methanogens can obtain energy for growth by converting a limited number of substrates to methane under anaerobic conditions. Three types of methanogenic pathways are known: CO2 to methane, methanol to methane, and acetate to methane. Methanogens use 2-mercaptoethanesulfonate (CoM; coenzyme M) as the terminal methyl carrier in methanogenesis and have four enzymes for CoM biosynthesis. Coenzyme B-Coenzyme M heterodisulfide reductase (Hdr), requiring for the final reaction steps of methanogenic pathway, is divided into two types: cytoplasmic HdrABC in most methanogens and membrane-bound HdrED in Methanosarcina species. In methanotrophs and methyltrophs methane is oxidized to form formaldehyde, which is at the diverging point for further oxidation to CO2 for energy source and assimilation for biosynthesis. There are three pathways that convert formaldehyde to C2 or C3 compounds: serine pathway, ribulose monophosphate pathway, and xylulose monophosphate pathway. The first two pathways are found in prokaryotes and the third is found in yeast. As a special case of methylotrophs, various amines can be used as carbon sources in trimethylamine metabolism.

[Modules complete in this genome]
- Serine biosynthesis, glycerate-3P => serine (M00020)

[Related pathways]
- Glycolysis / Gluconeogenesis; Pentose phosphate pathway; Glycine, serine and threonine metabolism; Lysine biosynthesis; Glyoxylate and dicarboxylate metabolism; Other carbon fixation pathways; Riboflavin metabolism; Folate biosynthesis; Nitrogen metabolism; Sulfur metabolism
